# Protein biosynthesis > ribosome biogenesis > large ribosomal subunit (LSU) > LSU proteome > component RPL27a

Organism: Calamus simplicifolius
Source: MapMan bin assignment (PLAZA 5.0)

Genes assigned to this bin (5):
CALSI_Maker00003263 CALSI_Maker00009191 CALSI_Maker00011644 CALSI_Maker00025173 CALSI_Maker00049410

Identifier: 17.1.2.1.28
Parent bin: Protein biosynthesis > ribosome biogenesis > large ribosomal subunit (LSU) > LSU proteome
